A KEGG organism pathway
Organism: Arcobacter aquimarinus (Prokaryotes > Bacteria > Campylobacterota > Arcobacter)
Genes are placed on KEGG's reference pathway by orthology. The organism may not use every step.

## Interactions and regulation (reference wiring, genes placed by orthology)
Key: -> activation, -| inhibition, => induced expression, =| repressed expression, --- binding, -+- dissociation, ..> indirect effect, -/- lost interaction, ... state change.
AAQM_0843 [acrA]/AAQM_1826 [acrA] --- AAQM_0602 [acrB]/AAQM_0842 [acrB]/AAQM_1825 [acrB]
the complex of AAQM_0843 [acrA]/AAQM_1826 [acrA] + AAQM_0602 [acrB]/AAQM_0842 [acrB]/AAQM_1825 [acrB] --- AAQM_0324 [tolC] group (AAQM_0324 [tolC], AAQM_0603 [tolC], AAQM_0844 [tolC], AAQM_1085 [tolC], AAQM_1752 [tolC], AAQM_1824 [tolC])
lpxA -> KDO2-lipid A

## Genes
lpxA (AAQM_2423): UDP-N-acetylglucosamine acyltransferase [K00677; EC 2.3.1.129]
AAQM_1450: N-acetylmuramoyl-L-alanine amidase [K01448; EC 3.5.1.28]
amiA (AAQM_1779): N-acetylmuramoyl-L-alanine amidase [K01448; EC 3.5.1.28]
AAQM_0843: RND family efflux system, membrane fusion protein [K03585]
AAQM_1826: RND family efflux system, membrane fusion protein [K03585]
AAQM_2528: phosphoethanolamine transferase [K03760; EC 2.7.8.43]
htrA (AAQM_2319): periplasmic heat shock serine protease HtrA, Do family [K04771; EC 3.4.21.107]
AAQM_0324: RND family efflux system, outer membrane channel protein, TolC family [K12340]
AAQM_0603: RND family efflux system, outer membrane channel protein, TolC family [K12340]
AAQM_0844: RND family efflux system, outer membrane channel protein, TolC family [K12340]
AAQM_1085: RND family efflux system, outer membrane channel protein, TolC family [K12340]
AAQM_1752: RND family efflux system, outer membrane channel protein, TolC family [K12340]
AAQM_1824: RND family efflux system, outer membrane channel protein, TolC family [K12340]
AAQM_0602: RND family efflux system, inner membrane transporter, AcrB family [K18138]
AAQM_0842: RND family efflux system, inner membrane transporter, AcrB family [K18138]
AAQM_1825: RND family efflux system, inner membrane transporter, AcrB family [K18138]

Name of this pathway: Cationic antimicrobial peptide (CAMP) resistance - Arcobacter aquimarinus
KEGG pathway aaqi01503
Class: Human Diseases > Drug resistance: antimicrobial

Cationic antimicrobial peptides (CAMPs) play an important role in host defense against microbial infection and are key components of the innate immune response. These are found among all classes of life ranging from prokaryotes to humans. In addition to the natural peptides, thousands of synthetic variants have been produced. CAMPs weaken the integrity of the bacterial inner and outer membranes and subsequently kill bacterial cells. On the other hand, bacteria have developed a number of mechanisms against CAMPs. These resistance mechanisms include decreased affinity to CAMPs by substitution of anionic cell surface constituents with cationic molecules; biosynthesis and crosslinking of cell envelope components; external trapping mechanisms that bind or neutralize the CAMPs by direct secretion of proteins, or the release of CAMPs binding molecules from the host cell surface; membrane efflux pumps; and production of peptidases.
